A KEGG organism pathway
Organism: Geobacter benzoatilyticus (Prokaryotes > Bacteria > Thermodesulfobacteriota > Geobacter)
The steps and any description are KEGG's general ones. This genome's genes are matched to them by orthology.

## Reaction sequence 1
(1) Glycine + Lipoylprotein <=> [Protein]-S8-aminomethyldihydrolipoyllysine + CO2 (R03425, EC 1.4.4.2). Catalysed by glycine cleavage system P protein (glycine dehydrogenase) subunit 1: gcvPA (JZM60_03655); glycine cleavage system P protein (glycine dehydrogenase) subunit 2: gcvPB (JZM60_03650).
(2) [Protein]-S8-aminomethyldihydrolipoyllysine + Tetrahydrofolate <=> Dihydrolipoylprotein + 5,10-Methylenetetrahydrofolate + Ammonia (R04125, EC 2.1.2.10). Catalysed by glycine cleavage system T protein (aminomethyltransferase): gcvT (JZM60_03665).
(3) Dihydrolipoylprotein => Lipoylprotein. Dihydrolipoylprotein + NAD+ <=> Lipoylprotein + NADH + H+ (R03815, EC 1.8.1.4). Catalysed by dihydrolipoyl dehydrogenase: lpdA (JZM60_09655), lpdA (JZM60_10445).
(4) From the substrate of step 2: Glycine + Tetrahydrofolate => Ammonia + 5,10-Methylenetetrahydrofolate. Glycine + Tetrahydrofolate + NAD+ <=> 5,10-Methylenetetrahydrofolate + Ammonia + CO2 + NADH + H+ (R01221, EC 1.4.1.27). Catalysed by glycine cleavage system P protein (glycine dehydrogenase) subunit 1: gcvPA; glycine cleavage system P protein (glycine dehydrogenase) subunit 2: gcvPB; dihydrolipoyl dehydrogenase: lpdA; glycine cleavage system T protein (aminomethyltransferase): gcvT; glycine cleavage system H protein: gcvH (JZM60_03660), gcvH (JZM60_10935).

## Reaction sequence 2 (genes listed for only part of it)
(1) L-Aspartate => 4-Phospho-L-aspartate. ATP + L-Aspartate <=> ADP + 4-Phospho-L-aspartate (R00480, EC 2.7.2.4). Catalysed by aspartate kinase: JZM60_14265.
(2) 4-Phospho-L-aspartate => L-Aspartate 4-semialdehyde. L-Aspartate 4-semialdehyde + Orthophosphate + NADP+ <=> 4-Phospho-L-aspartate + NADPH + H+ (R02291, EC 1.2.1.11). Catalysed by aspartate-semialdehyde dehydrogenase: asd (JZM60_08625), JZM60_08630.
(3) L-Aspartate 4-semialdehyde <=> L-Homoserine. L-Homoserine + NAD+ <=> L-Aspartate 4-semialdehyde + NADH + H+ (R01773, EC 1.1.1.3). Catalysed by homoserine dehydrogenase: JZM60_13300. Alternatively: L-Homoserine + NADP+ <=> L-Aspartate 4-semialdehyde + NADPH + H+ (R01775, EC 1.1.1.3). Catalysed by homoserine dehydrogenase: JZM60_13300.
(4) L-Homoserine => O-Phospho-L-homoserine. Reaction R01771. No gene is listed for this step.
(5) O-Phospho-L-homoserine => L-Threonine. O-Phospho-L-homoserine + H2O <=> L-Threonine + Orthophosphate (R01466, EC 4.2.3.1). Catalysed by threonine synthase: JZM60_13310.

## Further reactions
Glycine <=> L-Serine. 5,10-Methylenetetrahydrofolate + Glycine + H2O <=> Tetrahydrofolate + L-Serine (R00945, EC 2.1.2.1). Catalysed by glycine hydroxymethyltransferase: JZM60_13680.
L-Serine => Pyruvate. L-Serine <=> Pyruvate + Ammonia (R00220, EC 4.3.1.19). Catalysed by threonine dehydratase: JZM60_03340.
3-Phospho-D-glycerate <=> 3-Phosphonooxypyruvate. 3-Phospho-D-glycerate + NAD+ <=> 3-Phosphonooxypyruvate + NADH + H+ (R01513, EC 1.1.1.95). Catalysed by D-3-phosphoglycerate dehydrogenase / 2-oxoglutarate reductase: JZM60_16015.
L-Threonine <=> Glycine. L-Threonine <=> Glycine + Acetaldehyde (R00751, EC 4.1.2.48). Catalysed by threonine aldolase: ltaE (JZM60_07165).
Glycine <=> L-2-Amino-3-oxobutanoic acid. Acetyl-CoA + Glycine <=> CoA + L-2-Amino-3-oxobutanoic acid (R00371, EC 2.3.1.29). Catalysed by glycine C-acetyltransferase: bioF (JZM60_00740).
Glycine <=> L-Allothreonine. L-Allothreonine <=> Glycine + Acetaldehyde (R06171, EC 4.1.2.48). Catalysed by threonine aldolase: ltaE.
L-Threonine => 2-Oxobutanoate. L-Threonine <=> 2-Oxobutanoate + Ammonia (R00996, EC 4.3.1.19). Catalysed by threonine dehydratase: JZM60_03340.
L-Serine => Phosphatidylserine. CDP-diacylglycerol + L-Serine <=> CMP + Phosphatidylserine (R01800, EC 2.7.8.8). Catalysed by CDP-diacylglycerol---serine O-phosphatidyltransferase: pssA (JZM60_11610).
L-Serine => L-Tryptophan. L-Serine + Indoleglycerol phosphate <=> L-Tryptophan + D-Glyceraldehyde 3-phosphate + H2O (R02722, EC 4.2.1.20). Catalysed by tryptophan synthase alpha chain: trpA (JZM60_10335); tryptophan synthase beta chain: trpB (JZM60_10310); tryptophan synthase beta chain: JZM60_10280.
2-Phospho-D-glycerate <=> 3-Phospho-D-glycerate (R01518, EC 5.4.2.12). Catalysed by 2,3-bisphosphoglycerate-independent phosphoglycerate mutase: JZM60_03910; 2,3-bisphosphoglycerate-independent phosphoglycerate mutase: JZM60_13155.

Name of this pathway: Glycine, serine and threonine metabolism - Geobacter benzoatilyticus
KEGG pathway gbz00260
Class: Metabolism > Amino acid metabolism

## Modules complete in this genome
Glycine cleavage system (M00621)
